MapMan bin: Secondary metabolism > terpenoids > carotenoid biosynthesis > xanthophylls > neoxanthin synthase (ABA4)
Species: Oryza sativa Kitaake
Database: MapMan bin assignment (PLAZA 5.0)
Identifier: 9.1.6.2.4
Parent bin: Secondary metabolism > terpenoids > carotenoid biosynthesis > xanthophylls

Genes assigned to this bin (1):
- OsKitaake01g019900
